EMBL GEMs Tatumella saanichensis NML 06 3099: Purine and Pyrimidine Biosynthesis
Organism: Tatumella saanichensis NML 06 3099
24 reactions and 22 genes.
The model file names no subsystems; reactions are grouped by the subsystem or pathway that their identifiers have in BiGG, VMH, KEGG or MetaCyc, so a group may be only a fragment of its pathway.

1. Adenylosuccinate synthase (ADSS), EC 6.3.4.4
   L-Aspartate + GTP + IMP -> N6-(1,2-Dicarboxyethyl)-AMP + GDP + 2 H+ + Phosphate  (cytosol)
   Genes: WP_029686547.1

2. Adenylsuccinate lyase (ADSL1r), EC 4.3.2.2
   N6-(1,2-Dicarboxyethyl)-AMP <-> AMP + Fumarate  (cytosol)
   Genes: WP_029686208.1

3. Adenylosuccinate lyase (ADSL2r), EC 4.3.2.2
   (S)-2-[5-Amino-1-(5-phospho-D-ribosyl)imidazole-4-carboxamido]succinate <-> 5-Amino-1-(5-Phospho-D-ribosyl)imidazole-4-carboxamide + Fumarate  (cytosol)
   Genes: WP_029686208.1

4. Phosphoribosylaminoimidazolecarboxamide formyltransferase (AICART), EC 2.1.2.3
   10-Formyltetrahydrofolate + 5-Amino-1-(5-Phospho-D-ribosyl)imidazole-4-carboxamide <-> 5-Formamido-1-(5-phospho-D-ribosyl)imidazole-4-carboxamide + 5,6,7,8-Tetrahydrofolate  (cytosol)
   Genes: WP_029685817.1

5. IMP cyclohydrolase (IMPC), EC 3.5.4.10
   H2O + IMP <-> 5-Formamido-1-(5-phospho-D-ribosyl)imidazole-4-carboxamide  (cytosol)
   Genes: WP_029685817.1

6. Phosphoribosylglycinamide formyltransferase (GARFT), EC 2.1.2.2
   10-Formyltetrahydrofolate + N1-(5-Phospho-D-ribosyl)glycinamide <-> N2-Formyl-N1-(5-phospho-D-ribosyl)glycinamide + H+ + 5,6,7,8-Tetrahydrofolate  (cytosol)
   Genes: WP_029684712.1

7. Phosphoribosylformylglycinamidine synthase (PRFGS), EC 6.3.5.3
   ATP + N2-Formyl-N1-(5-phospho-D-ribosyl)glycinamide + L-Glutamine + H2O -> ADP + 2-(Formamido)-N1-(5-phospho-D-ribosyl)acetamidine + L-Glutamate + H+ + Phosphate  (cytosol)
   Genes: WP_038027610.1

8. Phosphoribosylaminoimidazole synthase (PRAIS), EC 6.3.3.1
   ATP + 2-(Formamido)-N1-(5-phospho-D-ribosyl)acetamidine -> ADP + 5-amino-1-(5-phospho-D-ribosyl)imidazole + 2 H+ + Phosphate  (cytosol)
   Genes: WP_029684713.1

9. Phosphoribosylaminoimidazole carboxylase (AIRC2), EC 6.3.4.18
   5-amino-1-(5-phospho-D-ribosyl)imidazole + ATP + Bicarbonate -> 5-phosphoribosyl-5-carboxyaminoimidazole + ADP + H+ + Phosphate  (cytosol)
   Genes: WP_029685695.1

10. Phosphoribosylaminoimidazole carboxylase (mutase rxn) (AIRC3), EC 5.4.99.18
   5-amino-1-(5-phospho-D-ribosyl)imidazole-4-carboxylate <-> 5-phosphoribosyl-5-carboxyaminoimidazole  (cytosol)
   Genes: WP_029685694.1

11. Aspartate carbamoyltransferase (ASPCT), EC 2.1.3.2
   L-Aspartate + Carbamoyl phosphate -> N-Carbamoyl-L-aspartate + H+ + Phosphate  (cytosol)
   Genes: WP_029686349.1 or (WP_029686348.1 and WP_029686349.1)

12. Dihydroorotase (DHORTS), EC 3.5.2.3
   (S)-Dihydroorotate + H2O <-> N-Carbamoyl-L-aspartate + H+  (cytosol)
   Genes: WP_029685995.1

13. CTP synthase (glutamine) (CTPS2), EC 6.3.4.2
   ATP + L-Glutamine + H2O + UTP -> ADP + CTP + L-Glutamate + 2 H+ + Phosphate  (cytosol)
   Genes: WP_029684461.1

14. Dihydoorotic acid dehydrogenase (quinone8) (DHORD2)
   (S)-Dihydroorotate + Ubiquinone-8 -> Orotate + Ubiquinol-8  (cytosol)
   Genes: WP_029684988.1

15. Orotate phosphoribosyltransferase (ORPT), EC 2.4.2.10
   Orotidine 5'-phosphate + Diphosphate <-> Orotate + 5-Phospho-alpha-D-ribose 1-diphosphate  (cytosol)
   Genes: WP_029685037.1

16. Glutamine phosphoribosyldiphosphate amidotransferase (GLUPRT), EC 2.4.2.14
   L-Glutamine + H2O + 5-Phospho-alpha-D-ribose 1-diphosphate -> L-Glutamate + Diphosphate + 5-Phospho-beta-D-ribosylamine  (cytosol)
   Genes: WP_029687434.1

17. Phosphoribosylglycinamide synthase (PRAGSr), EC 6.3.4.13
   ATP + Glycine + 5-Phospho-beta-D-ribosylamine <-> ADP + N1-(5-Phospho-D-ribosyl)glycinamide + H+ + Phosphate  (cytosol)
   Genes: WP_029685816.1

18. GAR transformylase-T (GART), EC 2.1.2.-
   ATP + Formate + N1-(5-Phospho-D-ribosyl)glycinamide -> ADP + N2-Formyl-N1-(5-phospho-D-ribosyl)glycinamide + H+ + Phosphate  (cytosol)
   Genes: WP_029686774.1

19. Dihydroorotic acid (menaquinone-8) (DHORD5)
   (S)-Dihydroorotate + Menaquinone 8 -> Menaquinol 8 + Orotate  (cytosol)
   Genes: WP_029684988.1

20. IMP dehydrogenase (IMPD), EC 1.1.1.205
   H2O + IMP + Nicotinamide adenine dinucleotide -> H+ + Nicotinamide adenine dinucleotide - reduced + Xanthosine 5'-phosphate  (cytosol)
   Genes: WP_038027047.1

21. GMP synthase (GMPS), EC 6.3.5.2
   ATP + Ammonium + Xanthosine 5'-phosphate -> AMP + GMP + 2 H+ + Diphosphate  (cytosol)
   Genes: WP_029685449.1

22. GMP synthase (GMPS2), EC 6.3.5.2
   ATP + L-Glutamine + H2O + Xanthosine 5'-phosphate -> AMP + L-Glutamate + GMP + 2 H+ + Diphosphate  (cytosol)
   Genes: WP_029684685.1 or WP_029685449.1

23. Orotidine-5'-phosphate decarboxylase (OMPDC), EC 4.1.1.23
   H+ + Orotidine 5'-phosphate -> CO2 + UMP  (cytosol)
   Genes: WP_029685542.1

24. Phosphoribosylaminoimidazolesuccinocarboxamide synthase (PRASCSi), EC 6.3.2.6
   5-amino-1-(5-phospho-D-ribosyl)imidazole-4-carboxylate + L-Aspartate + ATP -> (S)-2-[5-Amino-1-(5-phospho-D-ribosyl)imidazole-4-carboxamido]succinate + ADP + H+ + Phosphate  (cytosol)
   Genes: WP_029684725.1

Genes: WP_029686208.1, WP_029686547.1, WP_029685817.1, WP_029685695.1, WP_029685694.1, WP_029686349.1, WP_029686348.1, WP_029684461.1, WP_029684988.1, WP_029685995.1, WP_029684712.1, WP_029686774.1, WP_029687434.1, WP_029685449.1, WP_029684685.1, WP_038027047.1, WP_029685542.1, WP_029685037.1, WP_029685816.1, WP_029684713.1, WP_029684725.1, WP_038027610.1